A KEGG organism pathway
Organism: Deinococcus puniceus (Prokaryotes > Bacteria > Deinococcota > Deinococcus)
Derived from the reference map by orthology, which does not show that the pathway is active here.

[Reactions]
- L-Tyrosine => L-Tyrosyl-tRNA(Tyr). ATP + L-Tyrosine + tRNA(Tyr) <=> AMP + Diphosphate + L-Tyrosyl-tRNA(Tyr) (R02918, EC 6.1.1.1). Catalysed by tyrosyl-tRNA synthetase: SU48_00460.
- L-Alanine => L-Alanyl-tRNA. ATP + L-Alanine + tRNA(Ala) <=> AMP + Diphosphate + L-Alanyl-tRNA (R03038, EC 6.1.1.7). Catalysed by alanyl-tRNA synthetase: SU48_08665, SU48_00095.
- L-Arginine => L-Arginyl-tRNA(Arg). ATP + L-Arginine + tRNA(Arg) <=> AMP + Diphosphate + L-Arginyl-tRNA(Arg) (R03646, EC 6.1.1.19). Catalysed by arginyl-tRNA synthetase: SU48_09270.
- L-Aspartate => L-Aspartyl-tRNA(Asn). ATP + L-Aspartate + tRNA(Asn) <=> AMP + Diphosphate + L-Aspartyl-tRNA(Asn) (R03647, EC 6.1.1.23). Catalysed by nondiscriminating aspartyl-tRNA synthetase: SU48_04360.
- L-Asparagine => L-Asparaginyl-tRNA(Asn). ATP + L-Asparagine + tRNA(Asn) <=> AMP + Diphosphate + L-Asparaginyl-tRNA(Asn) (R03648, EC 6.1.1.22). Catalysed by asparaginyl-tRNA synthetase: asnC (SU48_07100).
- L-Asparaginyl-tRNA(Asn) => L-Aspartyl-tRNA(Asn). L-Asparaginyl-tRNA(Asn) + L-Glutamate + Orthophosphate + ADP <=> L-Aspartyl-tRNA(Asn) + L-Glutamine + ATP + H2O (R04212, EC 6.3.5.6). Catalysed by aspartyl-tRNA(Asn)/glutamyl-tRNA(Gln) amidotransferase subunit A: SU48_08925, SU48_05870; aspartyl-tRNA(Asn)/glutamyl-tRNA(Gln) amidotransferase subunit B: SU48_02630; aspartyl-tRNA(Asn)/glutamyl-tRNA(Gln) amidotransferase subunit C: SU48_05655.
- L-Cysteine => L-Cysteinyl-tRNA(Cys). ATP + L-Cysteine + tRNA(Cys) <=> AMP + Diphosphate + L-Cysteinyl-tRNA(Cys) (R03650, EC 6.1.1.16). Catalysed by cysteinyl-tRNA synthetase: SU48_03275; cysteinyl-tRNA synthetase, unknown class: SU48_07655.
- L-Glutamine => Glutaminyl-tRNA. ATP + L-Glutamine + tRNA(Gln) <=> AMP + Diphosphate + Glutaminyl-tRNA (R03652, EC 6.1.1.18). Catalysed by glutaminyl-tRNA synthetase: SU48_11710.
- Glutaminyl-tRNA => L-Glutamyl-tRNA(Gln). Glutaminyl-tRNA + L-Glutamate + Orthophosphate + ADP <=> L-Glutamyl-tRNA(Gln) + L-Glutamine + ATP + H2O (R03905, EC 6.3.5.7). Catalysed by aspartyl-tRNA(Asn)/glutamyl-tRNA(Gln) amidotransferase subunit A: SU48_08925, SU48_05870; aspartyl-tRNA(Asn)/glutamyl-tRNA(Gln) amidotransferase subunit B: SU48_02630; aspartyl-tRNA(Asn)/glutamyl-tRNA(Gln) amidotransferase subunit C: SU48_05655.
- Glycine => Glycyl-tRNA(Gly). ATP + Glycine + tRNA(Gly) <=> AMP + Diphosphate + Glycyl-tRNA(Gly) (R03654, EC 6.1.1.14). Catalysed by glycyl-tRNA synthetase: SU48_03295.
- L-Histidine => L-Histidyl-tRNA(His). ATP + L-Histidine + tRNA(His) <=> AMP + Diphosphate + L-Histidyl-tRNA(His) (R03655, EC 6.1.1.21). Catalysed by histidyl-tRNA synthetase: SU48_07255.
- L-Isoleucine => L-Isoleucyl-tRNA(Ile). ATP + L-Isoleucine + tRNA(Ile) <=> AMP + Diphosphate + L-Isoleucyl-tRNA(Ile) (R03656, EC 6.1.1.5). Catalysed by isoleucyl-tRNA synthetase: SU48_07140.
- L-Leucine => L-Leucyl-tRNA. ATP + L-Leucine + tRNA(Leu) <=> AMP + Diphosphate + L-Leucyl-tRNA (R03657, EC 6.1.1.4). Catalysed by leucyl-tRNA synthetase: SU48_08970.
- L-Lysine => L-Lysyl-tRNA. ATP + L-Lysine + tRNA(Lys) <=> AMP + Diphosphate + L-Lysyl-tRNA (R03658, EC 6.1.1.6). Catalysed by lysyl-tRNA synthetase, class II: SU48_05830.
- L-Methionine => L-Methionyl-tRNA. ATP + L-Methionine + tRNA(Met) <=> AMP + Diphosphate + L-Methionyl-tRNA (R03659, EC 6.1.1.10). Catalysed by methionyl-tRNA synthetase: SU48_09670.
- L-Methionyl-tRNA + 10-Formyltetrahydrofolate <=> Tetrahydrofolate + N-Formylmethionyl-tRNA (R03940, EC 2.1.2.9). Catalysed by methionyl-tRNA formyltransferase: SU48_01295.
- L-Phenylalanine => L-Phenylalanyl-tRNA(Phe). ATP + L-Phenylalanine + tRNA(Phe) <=> AMP + Diphosphate + L-Phenylalanyl-tRNA(Phe) (R03660, EC 6.1.1.20). Catalysed by phenylalanyl-tRNA synthetase alpha chain: SU48_10985; phenylalanyl-tRNA synthetase beta chain: SU48_10970.
- L-Proline => L-Prolyl-tRNA(Pro). ATP + L-Proline + tRNA(Pro) <=> AMP + Diphosphate + L-Prolyl-tRNA(Pro) (R03661, EC 6.1.1.15). Catalysed by prolyl-tRNA synthetase: SU48_12205.
- L-Serine => L-Seryl-tRNA(Ser). ATP + L-Serine + tRNA(Ser) <=> AMP + Diphosphate + L-Seryl-tRNA(Ser) (R03662, EC 6.1.1.11). Catalysed by seryl-tRNA synthetase: SU48_05660.
- L-Threonine => L-Threonyl-tRNA(Thr). ATP + L-Threonine + tRNA(Thr) <=> AMP + Diphosphate + L-Threonyl-tRNA(Thr) (R03663, EC 6.1.1.3). Catalysed by threonyl-tRNA synthetase: SU48_09690.
- L-Tryptophan => L-Tryptophanyl-tRNA(Trp). ATP + L-Tryptophan + tRNA(Trp) <=> AMP + Diphosphate + L-Tryptophanyl-tRNA(Trp) (R03664, EC 6.1.1.2). Catalysed by tryptophanyl-tRNA synthetase: SU48_09545.
- L-Valine => L-Valyl-tRNA(Val). ATP + L-Valine + tRNA(Val) <=> AMP + Diphosphate + L-Valyl-tRNA(Val) (R03665, EC 6.1.1.9). Catalysed by valyl-tRNA synthetase: SU48_12230.
- L-Aspartate => L-Aspartyl-tRNA(Asp). tRNA(Asp) + L-Aspartate + ATP <=> L-Aspartyl-tRNA(Asp) + Diphosphate + AMP (R05577, EC 6.1.1.12, 6.1.1.23). Catalysed by aspartyl-tRNA synthetase: SU48_07260; nondiscriminating aspartyl-tRNA synthetase: SU48_04360.
- L-Glutamate => L-Glutamyl-tRNA(Glu). tRNA(Glu) + L-Glutamate + ATP <=> L-Glutamyl-tRNA(Glu) + Diphosphate + AMP (R05578, EC 6.1.1.17). Catalysed by glutamyl-tRNA synthetase: SU48_08135, SU48_03605.
- L-Serine => L-Seryl-tRNA(Sec). ATP + L-Serine + tRNA(Sec) <=> AMP + Diphosphate + L-Seryl-tRNA(Sec) (R08218, EC 6.1.1.11). Catalysed by seryl-tRNA synthetase: SU48_05660.

[Other genes on the map]
- SU48_09040: tRNA-Ala [K14218]
- SU48_04880: tRNA-Ala [K14218]
- SU48_10680: tRNA-Ala [K14218]
- SU48_00705: tRNA-Arg [K14219]
- SU48_12080: tRNA-Arg [K14219]
- SU48_09535: tRNA-Arg [K14219]
- SU48_12520: tRNA-Arg [K14219]
- SU48_11600: tRNA-Asn [K14220]
- SU48_01150: tRNA-Asp [K14221]
- SU48_12040: tRNA-Asp [K14221]
- SU48_03980: tRNA-Cys [K14222]
- SU48_10525: tRNA-Gln [K14223]
- SU48_12665: tRNA-Gln [K14223]
- SU48_13300: tRNA-Glu [K14224]
- SU48_10065: tRNA-Gly [K14225]
- SU48_12525: tRNA-Gly [K14225]
- SU48_00320: tRNA-Gly [K14225]
- SU48_13365: tRNA-Gly [K14225]
- SU48_11645: tRNA-Gly [K14225]
- SU48_11570: tRNA-His [K14226]
- SU48_11170: tRNA-Ile [K14227]
- SU48_03050: tRNA-Leu [K14228]
- SU48_09205: tRNA-Leu [K14228]
- SU48_12175: tRNA-Leu [K14228]
- SU48_12475: tRNA-Leu [K14228]
- SU48_11565: tRNA-Leu [K14228]
- SU48_01545: tRNA-Lys [K14229]
- SU48_10260: tRNA-Lys [K14229]
- SU48_10675: tRNA-Met [K14230]
- SU48_12885: tRNA-Met [K14230]
- SU48_09910: tRNA-Met [K14230]
- SU48_01145: tRNA-Phe [K14231]
- SU48_10190: tRNA-Pro [K14232]
- SU48_01505: tRNA-Pro [K14232]
- SU48_12530: tRNA-Pro [K14232]
- SU48_12090: tRNA-Ser [K14233]
- SU48_10780: tRNA-Ser [K14233]
- SU48_12085: tRNA-Ser [K14233]
- SU48_03575: tRNA-Ser [K14233]
- SU48_01140: tRNA-Thr [K14234]
- SU48_10055: tRNA-Thr [K14234]
- SU48_10070: tRNA-Thr [K14234]
- SU48_01470: tRNA-Trp [K14235]
- SU48_10060: tRNA-Tyr [K14236]
- SU48_12880: tRNA-Val [K14237]
- SU48_03985: tRNA-Val [K14237]
- SU48_06400: tRNA-Val [K14237]

This pathway is Aminoacyl-tRNA biosynthesis - Deinococcus puniceus.
KEGG pathway dpu00970
Class: Genetic Information Processing > Translation
